EMBL GEMs Nodularia spumigena CCY9414: Oxidative Phosphorylation
Organism: Nodularia spumigena CCY9414
23 reactions and 38 genes.
The model file names no subsystems; reactions are grouped by the subsystem or pathway that their identifiers have in BiGG, VMH, KEGG or MetaCyc, so a group may be only a fragment of its pathway.

reaction | equation | compartment | EC | gene rule | PMID
CA2abc: Calcium transport via ABC system | ATP [cytosol] + H2O [cytosol] + Calcium [extracellular space] -> ADP [cytosol] + Calcium [cytosol] + H+ [cytosol] + Phosphate [cytosol] | several | 3.6.3.8 | WP_006194675.1 | -
CYTBD: Cytochrome oxidase bd (ubiquinol-8: 2 protons) | 2 H+ [cytosol] + 0.5 O2 [cytosol] + Ubiquinol-8 [cytosol] -> H2O [cytosol] + Ubiquinone-8 [cytosol] + 2 H+ [extracellular space] | several | - | - | -
G3PD5: Glycerol-3-phosphate dehydrogenase (ubiquinone-8) | Glycerol 3-phosphate + Ubiquinone-8 -> Dihydroxyacetone phosphate + Ubiquinol-8 | cytosol | - | WP_006199158.1 | -
G3PD6: Glycerol-3-phosphate dehydrogenase (menaquinone-8) | Glycerol 3-phosphate + Menaquinone 8 -> Dihydroxyacetone phosphate + Menaquinol 8 | cytosol | - | WP_006199158.1 | -
GLCDpp: Glucose dehydrogenase (ubiquinone-8 as acceptor) (periplasm) | Ubiquinone-8 [cytosol] + D-Glucose [periplasm] + H2O [periplasm] -> Ubiquinol-8 [cytosol] + D-Gluconate [periplasm] + H+ [periplasm] | several | - | WP_006194451.1 | -
NADH10: NADH dehydrogenase (menaquinone-8 & 0 protons) | H+ + Menaquinone 8 + NADH -> Menaquinol 8 + NAD+ | cytosol | - | WP_006198666.1 | -
NADH5: NADH dehydrogenase (ubiquinone-8 ) | H+ + NADH + Ubiquinone-8 -> NAD+ + Ubiquinol-8 | cytosol | - | WP_006196441.1 or WP_006196655.1 or WP_006197447.1 or WP_006198666.1 | -
NADPHQR2: NADPH Quinone Reductase (Ubiquinone-8) | H+ + NADPH + Ubiquinone-8 -> NADP+ + Ubiquinol-8 | cytosol | - | WP_006195368.1 | -
NADTRHD: NAD transhydrogenase | NAD+ + NADPH -> NADH + NADP+ | cytosol | 1.6.1.3 | (WP_006195541.1 and WP_042201938.1) or (WP_006195540.1 and WP_006195541.1 and WP_042201938.1) | -
POX: Pyruvate oxidase | H2O + Pyruvate + Ubiquinone-8 -> Acetate + CO2 + Ubiquinol-8 | cytosol | - | WP_006194661.1 | -
QRr | H+ + NADPH + Ubiquinone -> NADP+ + Ubiquinol | cytosol | - | WP_006195368.1 | -
SUCDi: Succinate dehydrogenase (irreversible) | Ubiquinone-8 + Succinate -> Fumarate + Ubiquinol-8 | cytosol | - | WP_006194281.1 and WP_006194787.1 | -
THD2: NAD(P) transhydrogenase | NADH [cytosol] + NADP+ [cytosol] + 2 H+ [extracellular space] -> 2 H+ [cytosol] + NAD+ [cytosol] + NADPH [cytosol] | several | 1.6.1.1 | WP_006195541.1 and WP_042201938.1 | -
THD2pp: NAD(P) transhydrogenase (periplasm) | NADH [cytosol] + NADP+ [cytosol] + 2 H+ [periplasm] -> 2 H+ [cytosol] + NAD+ [cytosol] + NADPH [cytosol] | several | 1.6.1.1 | WP_006195541.1 and WP_042201938.1 | -
TRDR: Thioredoxin reductase (NADPH) | H+ + NADPH + Oxidized thioredoxin -> NADP+ + Reduced thioredoxin | cytosol | 1.8.1.9 | WP_006195613.1 or WP_006196197.1 or (WP_006195905.1 and WP_006196197.1) | -
CBFC2pp: Cytochrome b6/f complex periplasm | 2 H+ [cytosol] + Plastoquinol [periplasm] + 2 Ferricytochrome c6 [periplasm] -> 4 H+ [periplasm] + Plastoquinone [periplasm] + 2 Ferrocytochrome c6 [periplasm] | several | - | - | -
CYO1bpp_syn: Cytochrome c oxidase, synechocystis (2 protons) | 4 H+ [cytosol] + 0.5 O2 [periplasm] + 2 Ferrocytochrome c6 [periplasm] -> 2 H+ [periplasm] + H2O [periplasm] + 2 Ferricytochrome c6 [periplasm] | several | - | WP_006194356.1 and WP_006194358.1 and WP_042201547.1 | -
NDH1_1p: NAD(P)H dehydrogenase (plastoquinone-8 & 3 protons) (periplasm) | 4 H+ [cytosol] + NADPH [cytosol] + Plastoquinone [periplasm] -> NADP+ [cytosol] + 3 H+ [periplasm] + Plastoquinol [periplasm] | several | - | (WP_006195768.1 and WP_006195769.1 and WP_006195770.1 and WP_006196189.1 and WP_006196746.1 and WP_006197299.1 and WP_006197415.1 and WP_006197416.1 and WP_006197417.1 and WP_006197447.1 and WP_006198476.1 and WP_006199065.1 and WP_006199066.1 and WP_006199067.1 and WP_006199068.1 and WP_017804207.1) or (WP_006195768.1 and WP_006195769.1 and WP_006195770.1 and WP_006196746.1 and WP_006197222.1 and WP_006197299.1 and WP_006197415.1 and WP_006197416.1 and WP_006197417.1 and WP_006197447.1 and WP_006198476.1 and WP_006199065.1 and WP_006199066.1 and WP_006199067.1 and WP_006199068.1 and WP_017804207.1) | -
CYTBDpp_1: Cytochrome oxidase bd (plastocianine-8  2 protons) (periplasm) | 0.5 O2 + Plastoquinol -> H2O + Plastoquinone | periplasm | - | WP_006194411.1 and WP_006194412.1 | -
NDH1_2p: NAD(P)H dehydrogenase (plastoquinone-8 & 3 protons) (periplasm) | 4 H+ [cytosol] + NADH [cytosol] + Plastoquinone [periplasm] -> NAD+ [cytosol] + 3 H+ [periplasm] + Plastoquinol [periplasm] | several | - | (WP_006195768.1 and WP_006195769.1 and WP_006195770.1 and WP_006196189.1 and WP_006196746.1 and WP_006197299.1 and WP_006197415.1 and WP_006197416.1 and WP_006197417.1 and WP_006197447.1 and WP_006198476.1 and WP_006199065.1 and WP_006199066.1 and WP_006199067.1 and WP_006199068.1 and WP_017804207.1) or (WP_006195768.1 and WP_006195769.1 and WP_006195770.1 and WP_006196746.1 and WP_006197222.1 and WP_006197299.1 and WP_006197415.1 and WP_006197416.1 and WP_006197417.1 and WP_006197447.1 and WP_006198476.1 and WP_006199065.1 and WP_006199066.1 and WP_006199067.1 and WP_006199068.1 and WP_017804207.1) | -
DMSOR2e: Dimethyl sulfoxide reductase (Demethylmenaquinol 8) | 2-Demethylmenaquinol 8 [cytosol] + Dimethyl sulfoxide [extracellular space] -> 2-Demethylmenaquinone 8 [cytosol] + Dimethyl sulfide [extracellular space] + H2O [extracellular space] | several | - | - | -
G3PD7: Glycerol-3-phosphate dehydrogenase (demethylmenaquinone-8) | 2-Demethylmenaquinone 8 + Glycerol 3-phosphate -> 2-Demethylmenaquinol 8 + Dihydroxyacetone phosphate | cytosol | 1.1.99.5 | WP_006199158.1 | -
NADH9: NADH dehydrogenase (demethylmenaquinone-8 & 0 protons) | 2-Demethylmenaquinone 8 + H+ + NADH -> 2-Demethylmenaquinol 8 + NAD+ | cytosol | - | WP_006198666.1 | -